GMP biosynthesis in Streptomyces alkaliphilus

Class: Purine metabolism. Proteins placed by automatic annotation (unreviewed entries).

Sub-pathway: GMP from XMP (L-Gln route)
Step 1 of 1: GMP synthase (glutamine-hydrolyzing) (EC 6.3.5.2). Genes: guaA (FNQ90_03010, A0A7W3TAP6)
  XMP + L-glutamine + ATP + H2O = GMP + L-glutamate + AMP + diphosphate + 2 H(+) [RHEA:11680]
